Pathway: Vitamin B6 metabolism - Lacticaseibacillus rhamnosus GG
KEGG pathway lrh00750
Organism: Lacticaseibacillus rhamnosus GG (Prokaryotes > Bacteria > Bacilli > Lacticaseibacillus)
The steps and any description are KEGG's general ones. This genome's genes are matched to them by orthology.
Class: Metabolism > Metabolism of cofactors and vitamins

[Reactions]
  O-Phospho-4-hydroxy-L-threonine => 4-Hydroxy-L-threonine. O-Phospho-4-hydroxy-L-threonine + H2O <=> 4-Hydroxy-L-threonine + Orthophosphate (R05086, EC 4.2.3.1). Catalysed by threonine synthase: thrC (LGG_02154).
  Pyridoxal => Pyridoxal phosphate. ATP + Pyridoxal <=> ADP + Pyridoxal phosphate (R00174, EC 2.7.1.35). Catalysed by pyridoxine kinase: pdxK (LGG_00595).
  Pyridoxine => Pyridoxine phosphate. ATP + Pyridoxine <=> ADP + Pyridoxine phosphate (R01909, EC 2.7.1.35). Catalysed by pyridoxine kinase: pdxK.
  Pyridoxamine => Pyridoxamine phosphate. ATP + Pyridoxamine <=> ADP + Pyridoxamine phosphate (R02493, EC 2.7.1.35). Catalysed by pyridoxine kinase: pdxK.
